Pathway: Carbon fixation pathways in prokaryotes - Fibrella sp. ES10-3-2-2
KEGG pathway fib00720
Organism: Fibrella sp. ES10-3-2-2 (Prokaryotes > Bacteria > Bacteroidota > Fibrella)
Derived from the reference map by orthology, which does not show that the pathway is active here.
Class: Metabolism > Energy metabolism

Carbon fixation is an important pathway for autotrophs living in various environments. Plants and cyanobacteria fix CO2 as organic compounds using solar energy mainly by the reductive pentose phosphate cycle (also called Calvin cycle, Calvin-Benson cycle, or Calvin-Benson-Bassham cycle). There are, at least, five additional carbon fixation pathways known to exist in autotrophic bacteria and archaea, which differ in reducing compounds, energy source, and oxygen sensitivity of enzymes. (i) The reductive citric acid cycle (Arnon-Buchanan cycle) is found in microaerophiles and anaerobes, such as green sulfur bacteria. In one complete turn of this cycle, four molecules of CO2 are fixed by the enzymes that are sensitive to oxygen, resulting in the production of one molecule of oxaloacetate, which is itself an intermediate of the cycle. (ii) The reductive acetyl-CoA pathway (Wood-Ljungdahl pathway) is found in strictly anaerobic bacteria and archaea (Proteobacteria, Planctomycetes, Spirochaetes, and Euryarchaeota), some of which are methane-forming. A bifunctional enzyme, carbon monoxide dehydrogenase/acetyl-CoA synthase, catalyzes the reactions from CO2 to CO and from CO2 to a methyl group, and then to generate acetyl-CoA. (iii) The 3-hydroxypropionate bicycle is found in some green non-sulphur bacteria of the family Chloroflexaceae. In one complete turn of this bicycle, three molecules of bicarbonate are converted into one molecule of pyruvate. In addition, this bicycle provides the secondary benefit of useful intermediates for biosynthesis: acetyl-CoA, glyoxylate, and succinyl-CoA. (iv) The hydroxypropionate-hydroxybutyrate cycle is found in aerobic Crenarchaeota, Acidianus, Metallosphaera, and Sulfolobales. Some of the intermediates and the carboxylation reactions are the same as in the 3-hydroxypropionate bicycle. One complete turn of this cycle generates two molecules of acetyl-CoA, one of which is reutilized in the the cycle and the other is removed for cell material biosynthesis. (v) The dicarboxylate-hydroxybutyrate cycle was named after its intermediates: succinate (a kind of dicarboxylate) and hydroxybutyrate. This cycle has been found only in Ignicoccus hospitals, a strictly anaerobic hyperthermophilic archaea. Recent genome study suggests that this cycle may exist in Desulfurococcales (to which Ignicoccus belongs) and Thermoproteales (a taxon close to the origin of archaea). The first half of the cycle, from acetyl-CoA to succinate-CoA, corresponds to the reductive citric acid cycle and the latter half of the cycle, from succinate-CoA to two molecules of acetyl-CoA, corresponds to the hydroxypropionate-hydroxybutyrate cycle.

Reductive citrate cycle (Arnon-Buchanan cycle) (module M00173, partly present):
(1) Acetyl-CoA => Pyruvate. Reaction R01196 or R10866. No gene is listed for this step.
(2) Pyruvate => Phosphoenolpyruvate. Reaction R00199 or R00206. No gene is listed for this step.
(3) Phosphoenolpyruvate => Oxaloacetate. Reaction R00345. No gene is listed for this step.
- Alternative to steps 2-3: Pyruvate => Oxaloacetate. ATP + Pyruvate + HCO3- <=> ADP + Orthophosphate + Oxaloacetate (R00344, EC 6.4.1.1). Catalysed by pyruvate carboxylase: A6C57_21160.
(4) Oxaloacetate => (S)-Malate. (S)-Malate + NAD+ <=> Oxaloacetate + NADH + H+ (R00342, EC 1.1.1.37). Catalysed by malate dehydrogenase: A6C57_03070.
(5) (S)-Malate <=> Fumarate. (S)-Malate <=> Fumarate + H2O (R01082, EC 4.2.1.2). Catalysed by fumarate hydratase, class II: fumC (A6C57_20830).
(6) Fumarate <=> Succinate. Quinone + Succinate <=> Hydroquinone + Fumarate (R02164, EC 1.3.5.1). Catalysed by succinate dehydrogenase flavoprotein subunit: sdhA (A6C57_07160); succinate dehydrogenase iron-sulfur subunit: A6C57_07165; succinate dehydrogenase cytochrome b subunit: A6C57_07155.
(7) Succinate => Succinyl-CoA. ATP + Succinate + CoA <=> ADP + Orthophosphate + Succinyl-CoA (R00405, EC 6.2.1.5). Catalysed by succinyl-CoA synthetase alpha subunit: A6C57_16310; succinyl-CoA synthetase beta subunit: sucC (A6C57_15565).
(8) Succinyl-CoA => 2-Oxoglutarate. Reaction R01197. No gene is listed for this step.
(9) 2-Oxoglutarate => Isocitrate. Isocitrate + NADP+ <=> 2-Oxoglutarate + CO2 + NADPH + H+ (R00267, EC 1.1.1.42). Catalysed by isocitrate dehydrogenase: A6C57_00770.
(10) Isocitrate => cis-Aconitate. Isocitrate <=> cis-Aconitate + H2O (R01900, EC 4.2.1.3). Catalysed by aconitate hydratase A / 2-methylisocitrate dehydratase: A6C57_18405.
(11) cis-Aconitate => Citrate. Citrate <=> cis-Aconitate + H2O (R01325, EC 4.2.1.3). Catalysed by aconitate hydratase A / 2-methylisocitrate dehydratase: A6C57_18405.
(12) Citrate => (3S)-Citryl-CoA. Reaction R01322. No gene is listed for this step.
(13) (3S)-Citryl-CoA => Oxaloacetate + Acetyl-CoA. Reaction R00354. No gene is listed for this step.

Further reactions:
- Acetyl-CoA => Malonyl-CoA. ATP + Acetyl-CoA + HCO3- <=> ADP + Orthophosphate + Malonyl-CoA (R00742, EC 6.4.1.2). Catalysed by acetyl-CoA carboxylase, biotin carboxylase subunit: A6C57_14895; acetyl-CoA carboxylase carboxyl transferase subunit alpha: A6C57_01655; acetyl-CoA carboxylase carboxyl transferase subunit beta: A6C57_06585; acetyl-CoA carboxylase biotin carboxyl carrier protein: A6C57_14890.
- (S)-Methylmalonyl-CoA => (R)-Methylmalonyl-CoA. (R)-Methylmalonyl-CoA <=> (S)-Methylmalonyl-CoA (R02765, EC 5.1.99.1). Catalysed by methylmalonyl-CoA/ethylmalonyl-CoA epimerase: A6C57_02505.
- (R)-Methylmalonyl-CoA <=> Succinyl-CoA (R00833, EC 5.4.99.2). Catalysed by methylmalonyl-CoA mutase: A6C57_14975, A6C57_14980.
- Acetoacetyl-CoA => Acetyl-CoA. 2 Acetyl-CoA <=> CoA + Acetoacetyl-CoA (R00238, EC 2.3.1.9). Catalysed by acetyl-CoA C-acetyltransferase: A6C57_06345, A6C57_22905.
- 10-Formyltetrahydrofolate => 5,10-Methenyltetrahydrofolate. 5,10-Methenyltetrahydrofolate + H2O <=> 10-Formyltetrahydrofolate + H+ (R01655, EC 3.5.4.9). Catalysed by methylenetetrahydrofolate dehydrogenase (NADP+) / methenyltetrahydrofolate cyclohydrolase: A6C57_03330.
- 5,10-Methenyltetrahydrofolate => 5,10-Methylenetetrahydrofolate. 5,10-Methylenetetrahydrofolate + NADP+ <=> 5,10-Methenyltetrahydrofolate + NADPH (R01220, EC 1.5.1.5). Catalysed by methylenetetrahydrofolate dehydrogenase (NADP+) / methenyltetrahydrofolate cyclohydrolase: A6C57_03330.
- 5,10-Methylenetetrahydrofolate => 5-Methyltetrahydrofolate. 5-Methyltetrahydrofolate + NAD+ <=> 5,10-Methylenetetrahydrofolate + NADH + H+ (R07168, EC 1.5.1.54). Catalysed by methylenetetrahydrofolate reductase (NADH): A6C57_18380.

Other genes on the map:
- A6C57_19675: acetyl-coenzyme
